Lysosome - Augochlora pura
KEGG pathway apur04142
Organism: Augochlora pura (Eukaryotes > Animals > Insects > Hymenoptera)
The steps and any description are KEGG's general ones. This genome's genes are matched to them by orthology.
Only part of this genome's gene assignments is listed here.
Class: Cellular Processes > Transport and catabolism

Lysosomes are membrane-delimited organelles in animal cells serving as the cell's main digestive compartment to which all sorts of macromolecules are delivered for degradation. They contain more than 40 hydrolases in an acidic environment (pH of about 5). After synthesis in the ER, lysosomal enzymes are decorated with mannose-6-phosphate residues, which are recognized by mannose-6-phosphate receptors in the trans-Golgi network. They are packaged into clathrin-coated vesicles and are transported to late endosomes. Substances for digestion are acquired by the lysosomes via a series of processes including endocytosis, phagocytosis, and autophagy.

Genes:
- Ppt2 (144478625): palmitoyl-protein thioesterase [K01074; EC 3.1.2.22]
- 144471818: beta-glucuronidase [K01195; EC 3.2.1.31]
- Sgsh (144473424): N-sulfoglucosamine sulfohydrolase [K01565; EC 3.10.1.1]
- Vhaac39-1 (144478475): V-type H+-transporting ATPase subunit d [K02146]
- Vha55 (144468157): V-type H+-transporting ATPase subunit B [K02147]
- Vha44 (144469292): V-type H+-transporting ATPase subunit C [K02148]
- Vha36-1 (144469028): V-type H+-transporting ATPase subunit D [K02149]
- Vha26 (144470712): V-type H+-transporting ATPase subunit E [K02150]
- Vha14-1 (144470285): V-type H+-transporting ATPase subunit F [K02151]
- Vha13 (144470515): V-type H+-transporting ATPase subunit G [K02152]
- 144471395: V-type H+-transporting ATPase subunit e [K02153]
- Vha100-1 (144469019): V-type H+-transporting ATPase subunit a [K02154]
- Vha100-2 (144474739): V-type H+-transporting ATPase subunit a [K02154]
- 144476038: V-type H+-transporting ATPase 21kDa proteolipid subunit [K03661]
- Lamtor3 (144476914): ragulator complex protein LAMTOR3 [K04370]
- Chc (144472594): clathrin heavy chain [K04646]
- Clc-b (144468295): chloride channel 7 [K05016]
- Tor (144475262): serine/threonine-protein kinase mTOR [K07203; EC 2.7.11.1]
- Rab7 (144471570): Ras-related protein Rab-7A [K07897; EC 3.6.5.2]
- Arl8 (144476865): ADP-ribosylation factor-like protein 8 [K07955]
- Lst8 (144468443): target of rapamycin complex subunit LST8 [K08266]
- Snap29 (144472610): synaptosomal-associated protein 29 [K08509]
- Ap-2alpha (144478155): AP-2 complex subunit alpha [K11824]
- Ap-2mu (144478647): AP-2 complex subunit mu-1 [K11826]
- Ap-2sigma (144472470): AP-2 complex subunit sigma-1 [K11827]
- Mfs10 (144473710): MFS transporter, ACS family, solute carrier family 17 (sodium-dependent inorganic phosphate cotransporter), member 5 [K12301]
- Picot (144474754): MFS transporter, ACS family, solute carrier family 17 (sodium-dependent inorganic phosphate cotransporter), member 5 [K12301]
- 144472520: sphingomyelin phosphodiesterase [K12350; EC 3.1.4.12]
- Cln3 (144475871): battenin [K12389]
- Ap-1gamma (144477200): AP-1 complex subunit gamma-1 [K12391]
- Ap-1-2beta (144472485): AP-1 complex subunit beta-1 [K12392]
- Ap-1sigma (144473669): AP-1 complex subunit sigma 1/2 [K12394]
- Garnet (144472185): AP-3 complex subunit delta [K12396]
- Rb (144471173): AP-3 complex subunit beta [K12397]
- Or (144479092): AP-3 complex subunit sigma [K12399]
- 144474124: proton-coupled amino acid transporter-like protein acs [K14209]
- Raga-b (144467991): Ras-related GTP-binding protein A/B [K16185]
- Ragc-d (144471204): Ras-related GTP-binding protein C/D [K16186]
- Blos2 (144470222): biogenesis of lysosome-related organelles complex 1 subunit 2 [K16750]
- Tpcn1 (144471688): two pore calcium channel protein 1 [K16896]
- Vps26 (144473162): vacuolar protein sorting-associated protein 26A/B [K18466]
- Vps29 (144470521): vacuolar protein sorting-associated protein 29 [K18467]
- 144476788: vacuolar protein sorting-associated protein 35 [K18468]
- 144470828: oxysterol-binding protein-related protein 1/2 [K20174]
- Vps11 (144468398): vacuolar protein sorting-associated protein 11 [K20179]
- Dor (144468423): vacuolar protein sorting-associated protein 18 [K20181]
- Car (144478366): vacuolar protein sorting-associated protein 33A [K20182]
- Vps39 (144472350): Vam6/Vps39-like protein vacuolar protein sorting-associated protein 39 [K20183]
- Lt (144469559): vacuolar protein sorting-associated protein 41 [K20184]
- Blos1 (144467888): biogenesis of lysosome-related organelles complex 1 subunit 1 [K20185]
- Lamtor1 (144475650): ragulator complex protein LAMTOR1 [K20397]
- Lamtor2 (144469646): ragulator complex protein LAMTOR2 [K20398]
- 144470570: KxDL motif-containing protein 1 [K20818]
- Borcs6 (144475906): BLOC-1 related complex subunit 6 [K20820]
- Borcs7 (144472482): BLOC-1 related complex subunit 7 [K20821]
- Fig4 (144469995): phosphatidylinositol 3,5-bisphosphate 5-phosphatase [K22913; EC 3.1.3.-]
- Rbcn-3a (144478422): rabconnectin-3a [K24155]
- Rogdi (144473712): protein rogdi [K24628]
- Rbcn-3b (144472371): rabconnectin-3b [K24738]
- Anchor (144475379): lysosomal cholesterol signaling protein [K28455]
